Organism: Mus musculus (translated from human by orthology)
Evidence: text mining, prediction, high-throughput screens or automatic expansion of pathway diagrams; not curated as such by hand

Text-mined or predicted regulation:
- Cxxc1 (CXXC-type zinc finger protein 1) induces transcription of [this gene product] [ExTRI; PMID 23851690]
- Hif1a (Hypoxia-inducible factor 1-alpha) regulates transcription of [this gene product] [ARACNe-GTEx, HTRIdb, PAZAR, DoRothEA confidence D; PMID 19828020]
- Tcf3 induces transcription of [this gene product] [ExTRI; PMID 23851690]
- Tp53 (Cellular tumor antigen p53) induces transcription of [this gene product] [ExTRI; PMID 21867493]
- Transcription factors without a cited paper, each regulates transcription of [this gene product]: Bach1, Bach2, Nfatc1 [ReMap, DoRothEA confidence D]; Cebpa, Ctcf, E2f4, Egr1, Esr1, Ets1, Fos, Foxa1, Hnf4a, Stat1, Tal1, Tfap2c, Znf263 [PAZAR, DoRothEA confidence D]; Spi1 [ENCODE-proximal]

Target: Ywhag
Identifier: P61982
Protein name: 14-3-3 protein gamma